Organism: Streptococcus pneumoniae D39
Source: SPNE373153Cyc 17.0 (computationally predicted pathway/genome database)

Steps:
1. L-homoserine + succinyl-CoA => O-succinyl-L-homoserine + coenzyme A (EC 2.3.1.46)
   enzyme: homoserine O-succinyltransferase, encoded by metA (SPD_1406); located in cytoplasm
2. L-cysteine + O-succinyl-L-homoserine => H+ + succinate + L-cystathionine (EC 2.5.1.48)
   enzyme: cystathionine gamma-synthase, encoded by SPD_1353; located in cytoplasm
3. L-cystathionine + H2O => H+ + ammonia + pyruvate + L-homocysteine (EC 4.4.1.8)
   enzyme: cystathionine-β-lyase, encoded by SPD_1353; located in cytoplasm; evidence: computational, PMID 15189570
4. L-homocysteine + 5-methyl-tetrahydrofolate => L-methionine + tetrahydrofolate (EC 2.1.1.13)
   no enzyme is linked to this step in the database
5. 4 H+ + 5-methyltetrahydropteroyltri-L-glutamate + L-homocysteine => tetrahydropteroyl tri-L-glutamate + L-methionine (EC 2.1.1.14)
   enzyme: 5-methyltetrahydropteroyltriglutamate/homocysteine S-methyltransferase, encoded by metE (SPD_0510); located in cytoplasm
   follows step 3

Genes (3): metA, SPD_1353, metE

The pathway described above is: methionine biosynthesis I

Identifier: HOMOSER-METSYN-PWY
Synonyms: methionine biosynthesis from homoserine; methionine biosynthesis by transsulfuration
Pathway class: Methionine Biosynthesis
Part of: superpathway of methionine biosynthesis (transsulfuration); superpathway of lysine, threonine and methionine biosynthesis I; homoserine and methionine biosynthesis
Linked pathways: L-cysteine -> cysteine biosynthesis I; L-homoserine -> homoserine biosynthesis
Evidence: computational
